Acetyl-CoA biosynthesis in Glomus cerebriforme

Class: Metabolic intermediate biosynthesis. Proteins placed by automatic annotation (unreviewed entries).

Sub-pathway: acetyl-CoA from acetate
Step 1 of 2: acetate kinase (EC 2.7.2.1). Genes: C1645_723178 (A0A397TCR1)
  acetate + ATP = acetyl phosphate + ADP [RHEA:11352]
